A KEGG organism pathway
Organism: Shewanella eurypsychrophilus (Prokaryotes > Bacteria > other Gammaproteobacteria > Shewanella)
Projected from a reference pathway through KEGG orthologs, so not all of it need apply to this organism.

Reaction sequence 1:
1) D-Glucose 1-phosphate => dTDP-glucose. dTTP + D-Glucose 1-phosphate <=> Diphosphate + dTDP-glucose (R02328, EC 2.7.7.24). Catalysed by glucose-1-phosphate thymidylyltransferase: rfbA (FM038_015480).
2) dTDP-glucose => dTDP-4-oxo-6-deoxy-D-glucose. dTDP-glucose <=> dTDP-4-oxo-6-deoxy-D-glucose + H2O (R06513, EC 4.2.1.46). Catalysed by dTDP-glucose 4,6-dehydratase: rfbB (FM038_015475).
3) dTDP-4-oxo-6-deoxy-D-glucose <=> dTDP-4-dehydro-beta-L-rhamnose (R06514, EC 5.1.3.13). Catalysed by dTDP-4-dehydrorhamnose 3,5-epimerase: rfbC (FM038_000575).
4) dTDP-4-dehydro-beta-L-rhamnose => dTDP-L-rhamnose. dTDP-L-rhamnose + NADP+ <=> dTDP-4-dehydro-beta-L-rhamnose + NADPH + H+ (R02777, EC 1.1.1.133). Catalysed by dTDP-4-dehydrorhamnose reductase: rfbD (FM038_000570), FM038_002870.

Further reactions:
D-Glucose 1-phosphate <=> D-Glucose 6-phosphate (R08639, EC 5.4.2.2). Catalysed by phosphoglucomutase: pgm (FM038_012700).
1D-myo-Inositol 3-phosphate => myo-Inositol. 1D-myo-Inositol 3-phosphate + H2O <=> myo-Inositol + Orthophosphate (R01187, EC 3.1.3.25). Catalysed by myo-inositol-1(or 4)-monophosphatase: suhB (FM038_014975).

This pathway is Streptomycin biosynthesis - Shewanella eurypsychrophilus.
KEGG pathway seur00521
Class: Metabolism > Biosynthesis of other secondary metabolites

Modules complete in this genome:
dTDP-L-Rha biosynthesis, Glc-1P => dTDP-L-Rha (M00793)
